Guanine degradation in Pseudomonas linyingensis

Class: Purine metabolism. Proteins placed by automatic annotation (unreviewed entries).

Sub-pathway: xanthine from guanine
Step 1 of 1: guanine deaminase (EC 3.5.4.3). Genes: SAMN05216201_10685 (A0A1H6XC60)
  guanine + H2O + H(+) = xanthine + NH4(+) [RHEA:14665]
